A KEGG organism pathway
Organism: Methanosarcina barkeri MS (Prokaryotes > Archaea > Methanobacteriota > Methanosarcina)
The steps and any description are KEGG's general ones. This genome's genes are matched to them by orthology.

Interactions and regulation (reference wiring, genes placed by orthology)
* Orthophosphate is linked to the complex of MSBRM_0667 [pstB] + MSBRM_0666 [pstA] + MSBRM_0665 [pstC] + MSBRM_0664 [pstS] (relation type not given).
* Lipopolysaccharide is linked to MSBRM_0548 [wzm] (relation type not given).
* Alkanesulfonate is linked to the complex of MSBRM_3473 [ssuB] + MSBRM_3472 [ssuC] + MSBRM_3471 [ssuA] (relation type not given).
* Molybdate is linked to the complex of MSBRM_0247 [modC]/MSBRM_0636 [modC]/MSBRM_2900 [modC] + MSBRM_0246 [modB] group (MSBRM_0246 [modB], MSBRM_0637 [modB], MSBRM_2169 [modB], MSBRM_2899 [modB]) + MSBRM_0245 [modA] group (MSBRM_0245 [modA], MSBRM_1248 [modA], MSBRM_2170 [modA], MSBRM_2898 [modA]) (relation type not given).
* Lipoprotein is linked to the complex of MSBRM_2046 [lolD]/MSBRM_2052 [lolD]/MSBRM_2121 [lolD] + MSBRM_2047 [lolC_E_F] group (MSBRM_2047 [lolC_E_F], MSBRM_2048 [lolC_E_F], MSBRM_2053 [lolC_E_F], MSBRM_2054 [lolC_E_F]) + MSBRM_2047 [lolC_E_F] group (relation type not given).
* Betaine/Choline/L-Proline is linked to the complex of MSBRM_1225 [proV] + MSBRM_1226 [proW] + MSBRM_1227 [proX] (relation type not given).
* Zinc cation is linked to the complex of MSBRM_3499 [znuC] + MSBRM_3498 [znuB] + MSBRM_3500 [znuA] (relation type not given).
* Cobalt ion is linked to the complex of MSBRM_1079 [cbiQ]/MSBRM_2173 [cbiQ]/MSBRM_3127 [cbiQ] + MSBRM_1076 [cbiM]/MSBRM_2175 [cbiM]/MSBRM_3131 [cbiM] + MSBRM_1080 [cbiO]/MSBRM_2172 [cbiO]/MSBRM_3126 [cbiO] + MSBRM_1077 [cbiN]/MSBRM_2174 [cbiN]/MSBRM_3132 [cbiN] (relation type not given).
* Nickel is linked to the complex of MSBRM_1079 [cbiQ]/MSBRM_2173 [cbiQ]/MSBRM_3127 [cbiQ] + MSBRM_1076 [cbiM]/MSBRM_2175 [cbiM]/MSBRM_3131 [cbiM] + MSBRM_1080 [cbiO]/MSBRM_2172 [cbiO]/MSBRM_3126 [cbiO] (relation type not given).
* Biotin is linked to MSBRM_3149 [bioY] (relation type not given).
* Biotin is linked to the complex of MSBRM_0652 [ecfT]/MSBRM_1940 [ecfT]/MSBRM_3146 [ecfT] + MSBRM_3148 [ecfA1] + MSBRM_3149 [bioY] + MSBRM_3147 [ecfA2] (relation type not given).

Genes
* MSBRM_3471: ABC-type nitrate/sulfonate/bicarbonate transport systems, periplasmic components [K15553]
* MSBRM_3472: ABC-type nitrate/sulfonate/bicarbonate transport system, permease component [K15554]
* MSBRM_3473: ABC-type nitrate/sulfonate/bicarbonate transport system, ATPase component [K15555; EC 7.6.2.14]
* MSBRM_0245: Molybdenum ABC transporter, periplasmic molybdenum-binding protein ModA [K02020]
* MSBRM_1248: Molybdenum ABC transporter, periplasmic molybdenum-binding protein ModA [K02020]
* MSBRM_2170: Molybdenum ABC transporter, periplasmic molybdenum-binding protein ModA [K02020]
* MSBRM_2898: Molybdenum ABC transporter, periplasmic molybdenum-binding protein ModA [K02020]
* MSBRM_0246: Tungstate ABC transporter, permease protein WtpB [K02018]
* MSBRM_0637: Molybdenum transport system permease protein ModB [K02018]
* MSBRM_2169: Molybdenum transport system permease protein ModB [K02018]
* MSBRM_2899: Molybdenum transport system permease protein ModB [K02018]
* MSBRM_0247: Tungstate ABC transporter, ATP-binding protein WtpC [K02017; EC 7.3.2.5]
* MSBRM_0636: Molybdenum transport ATP-binding protein ModC [K02017; EC 7.3.2.5]
* MSBRM_2900: Molybdenum transport ATP-binding protein ModC [K02017; EC 7.3.2.5]
* MSBRM_1227: Glycine betaine ABC transport system, glycine betaine-binding protein OpuAC [K02002]
* MSBRM_1226: Glycine betaine ABC transport system, permease protein OpuAB [K02001]
* MSBRM_1225: Glycine betaine ABC transport system, ATP-binding protein OpuAA [K02000; EC 7.6.2.9]
* MSBRM_0664: Phosphate ABC transporter, periplasmic phosphate-binding protein PstS [K02040]
* MSBRM_0665: Phosphate transport system permease protein PstC [K02037]
* MSBRM_0666: Phosphate transport system permease protein PstA [K02038]
* MSBRM_0667: Phosphate transport ATP-binding protein PstB [K02036; EC 7.3.2.1]
* MSBRM_3500: Zinc ABC transporter, periplasmic-binding protein ZnuA [K09815]
* MSBRM_3498: Zinc ABC transporter, inner membrane permease protein ZnuB [K09816]
* MSBRM_3499: Zinc ABC transporter, ATP-binding protein ZnuC [K09817; EC 7.2.2.20]
* MSBRM_1077: Additional substrate-specific component CbiN of cobalt ECF transporter [K02009]
* MSBRM_2174: Additional substrate-specific component NikN of nickel ECF transporter [K02009]
* MSBRM_3132: Additional substrate-specific component NikN of nickel ECF transporter [K02009]
* MSBRM_1076: Substrate-specific component CbiM of cobalt ECF transporter [K02007]
* MSBRM_2175: Substrate-specific component NikM of nickel ECF transporter [K02007]
* MSBRM_3131: Substrate-specific component NikM of nickel ECF transporter [K02007]
* MSBRM_1079: Transmembrane component CbiQ of energizing module of cobalt ECF transporter [K02008]
* MSBRM_2173: Transmembrane component NikQ of energizing module of nickel ECF transporter [K02008]
* MSBRM_3127: Transmembrane component NikQ of energizing module of nickel ECF transporter [K02008]
* MSBRM_1080: ATPase component CbiO of energizing module of cobalt ECF transporter [K02006]
* MSBRM_2172: ATPase component NikO of energizing module of nickel ECF transporter [K02006]
* MSBRM_3126: ATPase component NikO of energizing module of nickel ECF transporter [K02006]
* MSBRM_3149: Substrate-specific component BioY of biotin ECF transporter [K03523]
* MSBRM_0652: Transmembrane component of general energizing module of ECF transporters [K16785]
* MSBRM_1940: Transmembrane component of general energizing module of ECF transporters [K16785]
* MSBRM_3146: Transmembrane component BioN of energizing module of biotin ECF transporter [K16785]
* MSBRM_3148: ATPase component BioM of energizing module of biotin ECF transporter [K16786; EC 7.-.-.-]
* MSBRM_3147: ATPase component BioM of energizing module of biotin ECF transporter [K16787; EC 7.-.-.-]
* MSBRM_0548: O-antigen export system permease protein RfbD [K09690]
* MSBRM_2047: ABC transporter, permease protein [K09808]
* MSBRM_2048: Lipoprotein releasing system transmembrane protein LolC [K09808]
* MSBRM_2053: ABC transporter, permease protein [K09808]
* MSBRM_2054: Lipoprotein releasing system transmembrane protein LolC [K09808]
* MSBRM_2046: Lipoprotein releasing system ATP-binding protein LolD [K09810; EC 7.6.2.-]
* MSBRM_2052: Lipoprotein releasing system ATP-binding protein LolD [K09810; EC 7.6.2.-]
* MSBRM_2121: Lipoprotein releasing system ATP-binding protein LolD [K09810; EC 7.6.2.-]
* MSBRM_2334: Lipid A export ATP-binding/permease protein MsbA [K18887]
* MSBRM_2335: Lipid A export ATP-binding/permease protein MsbA [K18888]

Name of this pathway: ABC transporters - Methanosarcina barkeri MS
KEGG pathway mby02010
Class: Environmental Information Processing > Membrane transport
